Pyridoxal 5'-phosphate salvage in Streptomyces longwoodensis

Class: Cofactor metabolism. Proteins placed by automatic annotation (unreviewed entries).

Sub-pathway: pyridoxal 5'-phosphate from pyridoxine 5'-phosphate
Step 1 of 1: pyridoxal 5'-phosphate synthase (EC 1.4.3.5). Genes: pdxH (AQJ30_16915, A0A101QWB9)
  pyridoxine 5'-phosphate + O2 = pyridoxal 5'-phosphate + H2O2 [RHEA:15149]
  pyridoxamine 5'-phosphate + O2 + H2O = pyridoxal 5'-phosphate + H2O2 + NH4(+) [RHEA:15817]
